RNA degradation - Dendrobium catenatum
KEGG pathway dct03018
Organism: Dendrobium catenatum (Eukaryotes > Plants > Monocots > Orchid family)
Genes are placed on KEGG's reference pathway by orthology. The organism may not use every step.
Class: Genetic Information Processing > Folding, sorting and degradation

The correct processing, quality control and turnover of cellular RNA molecules are critical to many aspects in the expression of genetic information. In eukaryotes, two major pathways of mRNA decay exist and both pathways are initiated by poly(A) shortening of the mRNA. In the 5' to 3' pathway, this is followed by decapping which then permits the 5' to 3' exonucleolytic degradation of transcripts. In the 3' to 5' pathway, the exosome, a large multisubunit complex, plays a key role. The exosome exists in archaeal cells, too. In bacteria, endoribonuclease E, a key enzyme involved in RNA decay and processing, organizes a protein complex called degradosome. RNase E or R interacts with the phosphate-dependent exoribonuclease polynucleotide phosphorylase, DEAD-box helicases, and additional factors in the RNA-degrading complex.

[Interactions and regulation (reference wiring, genes placed by orthology)]
* 110098814 [PABPC] group (110098814 [PABPC], 110099468 [PABPC], 110112258 [PABPC], 110114815 [PABPC], 110095337 [PABPC], 110104180 [PABPC], 110112745 [PABPC]) activates 110109508 [CNOT7_8] group (110109508 [CNOT7_8], 110094881 [CNOT7_8], 110102672 [CNOT7_8], 110096968 [CNOT7_8], 110096969 [CNOT7_8], 110096971 [CNOT7_8], 110110048 [CNOT7_8], 110110064 [CNOT7_8], 110100329 [CNOT7_8], 110100330 [CNOT7_8], 110100332 [CNOT7_8], 110100687 [CNOT7_8], 110100695 [CNOT7_8], 110101423 [CNOT7_8], 110092653 [CNOT7_8], 110111420 [CNOT7_8], 110113923 [CNOT7_8], 110095140 [CNOT7_8]).

[Genes]
* 110116560: exosome complex component CSL4 isoform X2 [K07573]
* 110094053: exosome complex component RRP4 homolog [K03679]
* 110096579: putative exosome complex component rrp40 isoform X2 [K03681]
* 110100460: putative exosome complex component rrp40 isoform X1 [K03681]
* 110102484: exosome complex component RRP43 [K12586]
* 110108611: exosome complex component RRP41-like isoform X1 [K12587]
* 110112120: exosome complex component RRP42 [K12589]
* 110109687: exosome complex component RRP41 homolog [K11600]
* 110092002: exosome complex exonuclease RRP46 homolog isoform X1 [K12590]
* 110101363: exosome complex component RRP45A isoform X1 [K03678]
* 110101369: exosome complex exonuclease RRP44 homolog A [K12585; EC 3.1.13.-]
* 110100431: protein RRP6-like 2 [K12591; EC 3.1.13.-]
* 110093078: nuclear nucleic acid-binding protein C1D [K12592]
* 110108908: uncharacterized protein LOC110108908 [K12593]
* 110115711: terminal nucleotidyltransferase 4A isoform X1 [K03514; EC 2.7.7.19]
* 110099286: DExH-box ATP-dependent RNA helicase DExH10-like [K12598; EC 5.6.2.6]
* 110107726: DExH-box ATP-dependent RNA helicase DExH9 isoform X1 [K12598; EC 5.6.2.6]
* 110096722: DExH-box ATP-dependent RNA helicase DExH10 isoform X1 [K12598; EC 5.6.2.6]
* 110111294: tetratricopeptide repeat protein SKI3 [K12600]
* 110102776: WD repeat-containing protein VIP3 [K12602]
* 110095463: carbon catabolite repressor protein 4 homolog 1 isoform X1 [K12603; EC 3.1.13.4]
* 110105603: carbon catabolite repressor protein 4 homolog 4 isoform X1 [K12603; EC 3.1.13.4]
* 110105217: carbon catabolite repressor protein 4 homolog 1 isoform X1 [K12603; EC 3.1.13.4]
* 110094547: carbon catabolite repressor protein 4 homolog 2-like [K12603; EC 3.1.13.4]
* 110113164: CCR4-NOT transcription complex subunit 1 isoform X1 [K12604]
* 110108989: probable NOT transcription complex subunit VIP2 isoform X1 [K12605]
* 110108659: probable NOT transcription complex subunit VIP2 [K12605]
* 110093016: CCR4-NOT transcription complex subunit 3 [K12580]
* 110105533: uncharacterized protein LOC110105533 [K10643; EC 2.3.2.27]
* 110116538: uncharacterized protein LOC110116538 isoform X1 [K10643; EC 2.3.2.27]
* 110107830: uncharacterized protein LOC110107830 isoform X1 [K10643; EC 2.3.2.27]
* 110109508: probable CCR4-associated factor 1 homolog 11 [K12581]
* 110094881: probable CCR4-associated factor 1 homolog 7 [K12581]
* 110102672: probable CCR4-associated factor 1 homolog 7 [K12581]
* 110096968: probable CCR4-associated factor 1 homolog 11 [K12581]
* 110096969: probable CCR4-associated factor 1 homolog 11 [K12581]
* 110096971: probable CCR4-associated factor 1 homolog 11 [K12581]
* 110110048: probable CCR4-associated factor 1 homolog 7 [K12581]
* 110110064: probable CCR4-associated factor 1 homolog 7 [K12581]
* 110100329: probable CCR4-associated factor 1 homolog 7 [K12581]
* 110100330: probable CCR4-associated factor 1 homolog 7 [K12581]
* 110100332: probable CCR4-associated factor 1 homolog 7 [K12581]
* 110100687: probable CCR4-associated factor 1 homolog 11 [K12581]
* 110100695: probable CCR4-associated factor 1 homolog 11 [K12581]
* 110101423: probable CCR4-associated factor 1 homolog 7 [K12581]
* 110092653: probable CCR4-associated factor 1 homolog 7 [K12581]
* 110111420: probable CCR4-associated factor 1 homolog 7 [K12581]
* 110113923: probable CCR4-associated factor 1 homolog 11 [K12581]
* 110095140: probable CCR4-associated factor 1 homolog 7 [K12581]
* 110109974: CCR4-NOT transcription complex subunit 9 [K12606]
* 110097664: cell differentiation protein rcd1 isoform X2 [K12606]
* 110093269: CCR4-NOT transcription complex subunit 9 [K12606]
* 114580032: CCR4-NOT transcription complex subunit 9-like [K12606]
* 110106836: CCR4-NOT transcription complex subunit 10 [K12607]
* 110099273: ABC transporter I family member 20 [K12608]
* 110112849: ABC transporter I family member 19 isoform X1 [K12608]
* 110115419: DExH-box ATP-dependent RNA helicase DExH6 isoform X2 [K14442; EC 5.6.2.6]
* 110114772: DExH-box ATP-dependent RNA helicase DExH3 isoform X1 [K14442; EC 5.6.2.6]
* 110109393: DExH-box ATP-dependent RNA helicase DExH1 isoform X1 [K14442; EC 5.6.2.6]
* 110109857: DExH-box ATP-dependent RNA helicase DExH3 [K14442; EC 5.6.2.6]
* 110091890: LOW QUALITY PROTEIN: poly(A)-specific ribonuclease PARN [K01148; EC 3.1.13.4]
* 110099001: poly(A)-specific ribonuclease PARN-like [K01148; EC 3.1.13.4]
* 110096803: uncharacterized CRM domain-containing protein At3g25440, chloroplastic isoform X1 [K01148; EC 3.1.13.4]
* 110103357: poly(A)-specific ribonuclease PARN-like [K01148; EC 3.1.13.4]
* 110098814: polyadenylate-binding protein 4-like [K13126]
* 110099468: 30S ribosomal protein 2, chloroplastic [K13126]
* 110112258: polyadenylate-binding protein 2 [K13126]
* 110114815: polyadenylate-binding protein 3 [K13126]
* 110095337: polyadenylate-binding protein 2-like [K13126]
* 110104180: polyadenylate-binding protein 4-like [K13126]
* 110112745: polyadenylate-binding protein 2-like [K13126]
* 110109056: mRNA-decapping enzyme-like protein isoform X1 [K12611; EC 3.-.-.-]
* 110101724: mRNA-decapping enzyme subunit 2 [K12613; EC 3.6.1.62]
* 110104304: DEAD-box ATP-dependent RNA helicase 8-like [K12614; EC 5.6.2.7]
* 110098903: DEAD-box ATP-dependent RNA helicase 8-like [K12614; EC 5.6.2.7]
* 110102950: DEAD-box ATP-dependent RNA helicase 8 [K12614; EC 5.6.2.7]
* 110099031: enhancer of mRNA-decapping protein 4 isoform X1 [K12616]
* 110112327: enhancer of mRNA-decapping protein 4 [K12616]
* 110092804: protein PAT1 homolog 2 [K12617]
* 110103391: protein PAT1 homolog 2 isoform X2 [K12617]
* 110101070: protein PAT1 homolog [K12617]
* 110096843: protein PAT1 homolog [K12617]
* 110098478: 5'-3' exoribonuclease 3 [K12619; EC 3.1.13.-]
* 110113629: sm-like protein LSM1B isoform X2 [K12620]
* 110110410: sm-like protein LSM1B [K12620]
* 110107052: sm-like protein LSM2 [K12621]
* 110102905: sm-like protein LSM3A [K12622]
* 110094288: probable U6 snRNA-associated Sm-like protein LSm4 [K12623]
* 110103825: probable U6 snRNA-associated Sm-like protein LSm4 [K12623]
* 110103273: sm-like protein LSM5 [K12624]
* 110103467: U6 snRNA-associated Sm-like protein LSm6 [K12625]
* 110109630: sm-like protein LSM7 [K12626]
* 110095255: sm-like protein LSM8 [K12627]
* 110113386: enolase 1, chloroplastic isoform X3 [K01689; EC 4.2.1.11]
* 110097543: cytosolic enolase 3 isoform X1 [K01689; EC 4.2.1.11]
* 110100584: enolase 2-like isoform X1 [K01689; EC 4.2.1.11]
* 110106793: enolase 2 [K01689; EC 4.2.1.11]
* 110096178: probable polyribonucleotide nucleotidyltransferase 1, chloroplastic isoform X1 [K00962; EC 2.7.7.8]
* 110100706: polyribonucleotide nucleotidyltransferase 2, mitochondrial isoform X1 [K00962; EC 2.7.7.8]
* 110105795: uncharacterized protein LOC110105795 isoform X1 [K03654; EC 5.6.2.4]
* 110111292: ATP-dependent 6-phosphofructokinase 7 [K00850; EC 2.7.1.11]
* 110103119: ATP-dependent 6-phosphofructokinase 6 isoform X1 [K00850; EC 2.7.1.11]
* 110093006: ATP-dependent 6-phosphofructokinase 5, chloroplastic-like [K00850; EC 2.7.1.11]
* 110105822: ATP-dependent 6-phosphofructokinase 3 isoform X1 [K00850; EC 2.7.1.11]
* 110094022: ATP-dependent 6-phosphofructokinase 5, chloroplastic [K00850; EC 2.7.1.11]
* 110112967: ATP-dependent 6-phosphofructokinase 2 [K00850; EC 2.7.1.11]
* 110110271: heat shock 70 kDa protein, mitochondrial [K04043]
* 110110012: heat shock 70 kDa protein, mitochondrial isoform X1 [K04043]
* 110096241: heat shock 70 kDa protein, mitochondrial [K04043]
* 110109519: chaperonin CPN60-like 2, mitochondrial isoform X1 [K04077; EC 5.6.1.7]
* 110115158: ruBisCO large subunit-binding protein subunit beta, chloroplastic [K04077; EC 5.6.1.7]
* 110099667: chaperonin CPN60-2, mitochondrial [K04077; EC 5.6.1.7]
* 110113849: chaperonin CPN60-like 2, mitochondrial [K04077; EC 5.6.1.7]
* 110102196: LOW QUALITY PROTEIN: chaperonin CPN60-2, mitochondrial-like [K04077; EC 5.6.1.7]
